L-serine biosynthesis in Candidatus Thiothrix singaporensis

Class: Amino-acid biosynthesis. Proteins placed by automatic annotation (unreviewed entries).

Sub-pathway: L-serine from 3-phospho-D-glycerate
Step 1 of 3: phosphoglycerate dehydrogenase (EC 1.1.1.95); 2-oxoglutarate reductase (EC 1.1.1.399). Genes: HZT40_06675 (A0A7L6AQE4)
  (2R)-3-phosphoglycerate + NAD(+) = 3-phosphooxypyruvate + NADH + H(+) [RHEA:12641]
  (R)-2-hydroxyglutarate + NAD(+) = 2-oxoglutarate + NADH + H(+) [RHEA:49612]
Step 2 of 3: phosphoserine transaminase (EC 2.6.1.52). Genes: serC (HZT40_06670, A0A7L6AY18)
  O-phospho-L-serine + 2-oxoglutarate = 3-phosphooxypyruvate + L-glutamate [RHEA:14329]
  4-(phosphooxy)-L-threonine + 2-oxoglutarate = (R)-3-hydroxy-2-oxo-4-phosphooxybutanoate + L-glutamate [RHEA:16573]
